Pathway: Ether lipid metabolism - Massilia forsythiae
KEGG pathway mfy00565
Organism: Massilia forsythiae (Prokaryotes > Bacteria > Betaproteobacteria > Massilia)
Projected from a reference pathway through KEGG orthologs, so not all of it need apply to this organism.
Only part of this genome's gene assignments is listed here.
Class: Metabolism > Lipid metabolism

Reactions:
- O-1-Alk-1-enyl-2-acyl-sn-glycero-3-phosphoethanolamine => 1-Alkenyl-2-acylglycerol. O-1-Alk-1-enyl-2-acyl-sn-glycero-3-phosphoethanolamine + H2O <=> 1-Alkenyl-2-acylglycerol + Ethanolamine phosphate (R07381, EC 3.1.4.3). Catalysed by phospholipase C: HH212_17785.
